MapMan bin: Protein translocation > nucleus > nucleocytoplasmic transport > nuclear pore complex (NPC) > cytoplasmic filaments > nucleoporin (CG1)
Species: Beta vulgaris
Database: MapMan bin assignment (PLAZA 5.0)
Identifier: 23.5.1.1.7.2
Parent bin: Protein translocation > nucleus > nucleocytoplasmic transport > nuclear pore complex (NPC) > cytoplasmic filaments

Genes assigned to this bin (1):
- EL10Ac2g03602
